Organism: Novispirillum itersonii. Proteins placed by automatic annotation (unreviewed entries).

Other members. Genes: lspA (FHS48_001244, A0A7X0DLC2)

Pathway: lipoprotein biosynthesis (signal peptide cleavage) (protein modification) in Novispirillum itersonii.
